# Lactobacillus mulieris 294_F1_4-1

Carbohydrate-active enzymes of this genome, by CAZy family (locus or protein name [GenBank protein]).
Taxonomy ID: 2508708
Lineage: cellular organisms; Bacteria; Bacillati; Bacillota; Bacilli; Lactobacillales; Lactobacillaceae; Lactobacillus
Glycoside Hydrolases (GH) in 23 proteins; GlycosylTransferases (GT) in 14 proteins; Carbohydrate Esterases (CE) in 1 proteins; Carbohydrate-Binding Modules (CBM) in 2 proteins

GH1 (3): ABZT96_07935 [XCS42129.1]; ABZT96_04940 (LacG) [XCS41609.1]; ABZT96_05185 [XCS41652.1]
GH4 (1): ABZT96_07900 [XCS42122.1]
GH8 (1): ABZT96_02150 [XCS42536.1]
GH13 (4): ABZT96_05150 (fragment) [XCS41647.1]; ABZT96_00980 [XCS42326.1]; ABZT96_06835 (GtfA) [XCS41933.1]; ABZT96_01005 [XCS42330.1]
GH25 (2): ABZT96_03610 [XCS42803.1]; ABZT96_02645 [XCS42619.1]
GH31 (1): ABZT96_07955 [XCS42133.1]
GH32 (1): ABZT96_03980 [XCS42873.1]
GH36 (2): ABZT96_03995 [XCS42875.1]; ABZT96_06825 [XCS41931.1]
GH65 (1): ABZT96_00990 [XCS42328.1]
GH68 (1): ABZT96_01470 [XCS42413.1]
GH73 (2): ABZT96_07175 [XCS41995.1]; ABZT96_01160 [XCS42356.1]
GH170 (1): ABZT96_07760 [XCS42095.1]
GH185 (1): ABZT96_04925 [XCS41606.1]
GHnc (1): ABZT96_08050 [XCS42151.1]
GT2 (5): ABZT96_02510 [XCS42596.1]; ABZT96_02005 [XCS42509.1]; ABZT96_02155 [XCS42537.1]; ABZT96_08010 [XCS42952.1]; ABZT96_04230 [XCS41473.1]
GT4 (3): ABZT96_06420 [XCS41885.1]; ABZT96_07215 [XCS42002.1]; ABZT96_06425 [XCS41886.1]
GT26 (1): ABZT96_07220 [XCS42003.1]
GT28 (1): ABZT96_05840 (MurG) [XCS41778.1]
GT32 (1): ABZT96_07210 [XCS42001.1]
GT51 (2): ABZT96_06660 [XCS41902.1]; ABZT96_04615 [XCS41548.1]
GT119 (1): ABZT96_05705 [XCS41751.1]
CE9 (1): ABZT96_07950 (NagA) [XCS42132.1]
CBM34+GH13 (1): ABZT96_00985 [XCS42327.1]
CBM50 (1): ABZT96_05435 [XCS41699.1]